Organism: Polynucleobacter victoriensis. Proteins placed by automatic annotation (unreviewed entries).

Sub-pathway: glycine from L-serine
Step 1 of 1: glycine hydroxymethyltransferase (EC 2.1.2.1). Genes: glyA (SAMN06295916_0582, A0A212T851)
  (6R)-5,10-methylene-5,6,7,8-tetrahydrofolate + glycine + H2O = (6S)-5,6,7,8-tetrahydrofolate + L-serine [RHEA:15481]

Pathway: glycine biosynthesis (amino-acid biosynthesis) in Polynucleobacter victoriensis.
